# Base excision repair - Ilyobacter polytropus
KEGG pathway ipo03410
Organism: Ilyobacter polytropus (Prokaryotes > Bacteria > Fusobacteriota > Ilyobacter)
Genes are placed on KEGG's reference pathway by orthology. The organism may not use every step.
Class: Genetic Information Processing > Replication and repair

Base excision repair (BER) is the predominant DNA damage repair pathway for the processing of small base lesions, derived from oxidation and alkylation damages. BER is normally defined as DNA repair initiated by lesion-specific DNA glycosylases and completed by either of the two sub-pathways: short-patch BER where only one nucleotide is replaced and long-patch BER where 2-13 nucleotides are replaced. Each sub-pathway of BER relies on the formation of protein complexes that assemble at the site of the DNA lesion and facilitate repair in a coordinated fashion. This process of complex formation appears to provide an increase in specificity and efficiency to the BER pathway, thereby facilitating the maintenance of genome integrity by preventing the accumulation of highly toxic repair intermediates.

Genes:
endonuclease III (Ilyop_1754): DNA-(apurinic or apyrimidinic site) lyase [K10773; EC 3.2.2.-, 4.2.99.18]
Ilyop_2321: Uracil-DNA glycosylase superfamily [K03648; EC 3.2.2.27]
Ilyop_1213: DNA-3-methyladenine glycosylase I [K01246; EC 3.2.2.20]
Ilyop_1701: DNA polymerase [K21929; EC 3.2.2.27]
Ilyop_1913: exodeoxyribonuclease III Xth [K01142; EC 3.1.11.2]
Ilyop_0940: Endonuclease IV [K01151; EC 3.1.21.2]
Ilyop_0485: exonuclease RecJ [K07462; EC 3.1.-.-]
Ilyop_0573: putative exonuclease, RecJ [K07462; EC 3.1.-.-]
Ilyop_0239: DNA ligase, NAD-dependent [K01972; EC 6.5.1.2]
